Pathway: Thiamine metabolism - Hydrogenobacter thermophilus
KEGG pathway hte00730
Organism: Hydrogenobacter thermophilus (Prokaryotes > Bacteria > Aquificota > Hydrogenobacter)
The steps and any description are KEGG's general ones. This genome's genes are matched to them by orthology.
Class: Metabolism > Metabolism of cofactors and vitamins

## Thiamine biosynthesis, prokaryotes, AIR (+ DXP/glycine) => TMP/TPP (module M00895, partly present)
1. Sulfur-carrier protein => Adenylyl-[sulfur-carrier protein]. Reaction R07459. No gene is listed for this step.
2. Adenylyl-[sulfur-carrier protein] => Thiocarboxy-[sulfur-carrier protein]. Reaction R07461. No gene is listed for this step.
3. New starting compound: Glycine => Iminoglycine. Glycine + Oxygen <=> Iminoglycine + Hydrogen peroxide (R07463, EC 1.4.3.19). Catalysed by glycine oxidase: Hydth_1385.
4. 1-Deoxy-D-xylulose 5-phosphate + Iminoglycine + Thiocarboxy-[sulfur-carrier protein] => 2-[(2R,5Z)-2-Carboxy-4-methylthiazol-5(2H)-ylidene]ethyl phosphate. 1-Deoxy-D-xylulose 5-phosphate + Iminoglycine + Thiocarboxy-[sulfur-carrier protein] <=> 2-[(2R,5Z)-2-Carboxy-4-methylthiazol-5(2H)-ylidene]ethyl phosphate + Sulfur-carrier protein + 2 H2O (R10247, EC 2.8.1.10). Catalysed by thiazole synthase: Hydth_1552.
5. 2-[(2R,5Z)-2-Carboxy-4-methylthiazol-5(2H)-ylidene]ethyl phosphate => 2-(2-Carboxy-4-methylthiazol-5-yl)ethyl phosphate. Reaction R09977. No gene is listed for this step.
6. New starting compound: Aminoimidazole ribotide => 4-Amino-2-methyl-5-(phosphooxymethyl)pyrimidine. Aminoimidazole ribotide + S-Adenosyl-L-methionine <=> 4-Amino-2-methyl-5-(phosphooxymethyl)pyrimidine + 5'-Deoxyadenosine + L-Methionine + Formate + CO (R03472, EC 4.1.99.17). Catalysed by phosphomethylpyrimidine synthase: Hydth_0198.
7. 4-Amino-2-methyl-5-(phosphooxymethyl)pyrimidine => 4-Amino-5-hydroxymethyl-2-methylpyrimidine diphosphate. ATP + 4-Amino-2-methyl-5-(phosphooxymethyl)pyrimidine <=> ADP + 4-Amino-5-hydroxymethyl-2-methylpyrimidine diphosphate (R04509, EC 2.7.4.7). Catalysed by hydroxymethylpyrimidine/phosphomethylpyrimidine kinase: Hydth_1159.
8. 4-Amino-5-hydroxymethyl-2-methylpyrimidine diphosphate + 2-(2-Carboxy-4-methylthiazol-5-yl)ethyl phosphate => Thiamin monophosphate. 4-Amino-5-hydroxymethyl-2-methylpyrimidine diphosphate + 2-(2-Carboxy-4-methylthiazol-5-yl)ethyl phosphate <=> Thiamin monophosphate + Diphosphate + CO2 (R10712, EC 2.5.1.3). Catalysed by thiamine-phosphate pyrophosphorylase: Hydth_0795, Hydth_0818.
9. Thiamin monophosphate => Thiamin diphosphate. ATP + Thiamin monophosphate <=> ADP + Thiamin diphosphate (R00617, EC 2.7.4.16). Catalysed by thiamine-monophosphate kinase: Hydth_1589.

## Thiamine salvage pathway, HMP/HET => TMP (module M00899, partly present)
1. 5-(2-Hydroxyethyl)-4-methylthiazole => 4-Methyl-5-(2-phosphooxyethyl)thiazole. Reaction R04448. No gene is listed for this step.
2. New starting compound: 4-Amino-5-hydroxymethyl-2-methylpyrimidine => 4-Amino-2-methyl-5-(phosphooxymethyl)pyrimidine. ATP + 4-Amino-5-hydroxymethyl-2-methylpyrimidine <=> ADP + 4-Amino-2-methyl-5-(phosphooxymethyl)pyrimidine (R03471, EC 2.7.1.49). Catalysed by hydroxymethylpyrimidine/phosphomethylpyrimidine kinase: Hydth_1159.
3. 4-Amino-2-methyl-5-(phosphooxymethyl)pyrimidine => 4-Amino-5-hydroxymethyl-2-methylpyrimidine diphosphate. Reaction R04509 (Hydth_1159), as in step 7 of module M00895.
4. 4-Amino-5-hydroxymethyl-2-methylpyrimidine diphosphate + 4-Methyl-5-(2-phosphooxyethyl)thiazole => Thiamin monophosphate. 4-Amino-5-hydroxymethyl-2-methylpyrimidine diphosphate + 4-Methyl-5-(2-phosphooxyethyl)thiazole <=> Diphosphate + Thiamin monophosphate (R03223, EC 2.5.1.3). Catalysed by thiamine-phosphate pyrophosphorylase: Hydth_0795, Hydth_0818.

## Further reactions
  Thiamin diphosphate => Thiamin monophosphate. Thiamin diphosphate + H2O <=> Thiamin monophosphate + Orthophosphate (R00615, EC 3.6.1.15). Catalysed by nucleoside-triphosphatase: Hydth_0822.
  Thiamin diphosphate => Thiamin triphosphate. Thiamin diphosphate + ADP <=> Thiamin triphosphate + AMP (R11319, EC 2.7.4.3). Catalysed by adenylate kinase: Hydth_0723.
  D-Glyceraldehyde 3-phosphate + Pyruvate => 1-Deoxy-D-xylulose 5-phosphate. Pyruvate + D-Glyceraldehyde 3-phosphate <=> 1-Deoxy-D-xylulose 5-phosphate + CO2 (R05636, EC 2.2.1.7). Catalysed by 1-deoxy-D-xylulose-5-phosphate synthase: Hydth_1347.
  [Enzyme]-cysteine + L-Cysteine => [Enzyme]-S-sulfanylcysteine. [Enzyme]-cysteine + L-Cysteine <=> [Enzyme]-S-sulfanylcysteine + L-Alanine (R07460, EC 2.8.1.7). Catalysed by cysteine desulfurase: Hydth_1123, Hydth_1149.
